Organism: Cucumis sativus
Source: MapMan bin assignment (MapMan store resource 536)

Genes assigned to this bin (1):
- csav3_3g048400

MapMan bin: Protein biosynthesis > aminoacyl-tRNA synthetase activities > glutamyl-tRNA-dependent amidotransferase complex > component GatC
Identifier: 17.2.8.3
Parent bin: Protein biosynthesis > aminoacyl-tRNA synthetase activities > glutamyl-tRNA-dependent amidotransferase complex
